Organism: Idiomarina loihiensis L2TR, genome GCF_000008465.1 (Gammaproteobacteria); 2 of 11 orthologous groups of one pathway present.

- Gdh, Glucose 1-dehydrogenase (COG1063; EC 1.1.1.47): IL_RS01360 (WP_011233531.1, 341 aa)
- Gld, Glucose 1-dehydrogenase (COG2303; EC 1.1.5.9): IL_RS07035 (WP_081423219.1, 546 aa)
Not found in this genome: Gnl (COG3386), GntK (COG3265), GntF (COG1070), Gad (COG4948), CutA (COG1529), CutB (COG1319), CutC (COG2080), GckA (COG2379), GarK (COG1929)

Pathway or system: Non-phosphorylated Entner-Doudoroff pathway.
